Organism: Miscanthus sinensis
Source: MsinensisCyc enzyme list, placed on PMN pathways by enzyme name (computationally predicted pathway/genome database)

Steps:
1. β-carotene + dioxygen + 2 reduced ferredoxin [iron-sulfur] cluster + 2 H+ => β-cryptoxanthin + H2O + 2 oxidized ferredoxin [iron-sulfur] cluster (EC 1.14.99.-)
   enzyme: Beta-carotene 3-hydroxylase, encoded by Misin11G188700, Misin12G195600, Misin02G497600
2. β-cryptoxanthin + dioxygen + 2 reduced ferredoxin [iron-sulfur] cluster + 2 H+ => zeaxanthin + H2O + 2 oxidized ferredoxin [iron-sulfur] cluster (EC 1.14.99.-)
   no enzyme is linked to this step in the database

Genes (3): Misin11G188700, Misin12G195600, Misin02G497600

The pathway described above is: zeaxanthin biosynthesis

Identifier: PWY-5944
Pathway class: C40 Carotenoid Biosynthesis
Part of: superpathway of carotenoid biosynthesis in plants
Linked pathways: β-carotene -> β-carotene biosynthesis
Evidence in the reference record: computational

Summary (from the reference record of this pathway):
General information: Carotenoids with cyclic ends are integral constituents of plants, algae and cyanobacteria photosynthetic reaction centers. Animals, including humans, cannot synthesize carotenoids, although they are an essential source of retinoids and vitamin A. These isoprenoids pigments are lipid-soluble and are involved in a variety of functions including: protection against photooxidative stress through energy-dissipation of excess light absorbed by the antenna pigments; light-harvest for photosynthesis; the prominent lutein, as well as zeaxanthin, are involved in the reduction of cataract and macular degeneration; others are exploited as coloring agents in flowers and fruits to attract pollinators (and in industry as food colorant) and agents of seed dispersal; finally they are precursors for the plant growth hormone abscisic acid and vitamin A (for a succinct review of the applications of carotenoids, see [PMID 15012246]). Carotenoids are C40 isoprenoids which consist of eight isoprene units and can be divided in two major groups: carotene and xanthophylls. Carotenes are linear or cyclized hydrocarbons such as lycopene, α-carotene and β-carotene. Xanthophylls are oxygenated derivatives (epoxy, keto or hydroxyl groups) of carotenes; for example: lutein, zeaxanthin. The carotenoid composition varies from species to species; the concentration and composition of xanthophylls are affected by light intensity and the accumulation of specific carotenoids in fruit and flower chromoplasts is a highly, developmentally regulated process [PMID 12232210, 8485401]. Important carotenoids variations are observed during fruit ripening (for review, see [PMID 10205893]). Higher plant chloroplasts typically accumulate lutein, β-carotene, violaxanthin and neoxanthin in the thylakoid membrane-bound photosystems [PMID 1885603]. β-Carotene is generally found in the reaction center where it plays a critical photoprotective role by quenching triplet chlorophyll and singlet oxygen, and can undergo rapid degradation during photooxidation. Adjacent to the reaction centers, in the core complex proteins, β-carotene and lutein can be found [PMID 1885603, 8444169]. Finally, the surrounding antenna complexes contain xanthophylls (lutein, violaxanthin and neoxanthin) [PMID 1885603, 8444169]. In the chromoplasts of ripening fruits and flower petals, and in the chloroplasts of senescing leaves, the carotenoids are found in membranes or in oil bodies or other structures within the stroma. This pathway: Carotenes are oxygenated in various ways (hydroxylation, epoxydation, de-epoxidation) to form xanthophylls which comprise most of the carotenoid pigments in the thylakoid membranes. Hydroxylations play an important role in the oxygenation of carotenes and are catalyzed by hydroxylases acting specifically onto β or ε rings. It has been postulated that the regulation of ε-cyclase, possibly through control of gene expression, determines xanthophylls composition in leaves and other plant tissues, since its products (δ-carotene) is destined to the α-carotene branch [PMID 10205893]. Zeaxanthin is one of the most common carotenoid alcohols found in nature. It is the pigment that gives corn, saffron, and many other plants their characteristic color. Zeaxanthin breaks down to form picrocrocin and safranal, which are responsible for the taste and aroma of saffron.
